Organism: Janthinobacterium psychrotolerans. Proteins placed by automatic annotation (unreviewed entries).

Sub-pathway: sulfite from sulfate
Step 2 of 3: adenylyl-sulfate kinase (EC 2.7.1.25). Genes: cysC (ASR47_1005168, A0A1A7BZM8), cysC (ASR47_1006100, A0A1A7C177)
  adenosine 5'-phosphosulfate + ATP = 3'-phosphoadenylyl sulfate + ADP + H(+) [RHEA:24152]

Pathway: hydrogen sulfide biosynthesis (sulfur metabolism) in Janthinobacterium psychrotolerans.
